Pathway: Glutathione metabolism - Bipolaris oryzae
KEGG pathway bor00480
Organism: Bipolaris oryzae (Eukaryotes > Fungi > Ascomycetes > Dothideomycetes)
Derived from the reference map by orthology, which does not show that the pathway is active here.
Class: Metabolism > Metabolism of other amino acids

Glutathione biosynthesis, glutamate => glutathione (module M00118, complete in this genome)
(1) L-Glutamate => gamma-L-Glutamyl-L-cysteine. ATP + L-Glutamate + L-Cysteine <=> ADP + Orthophosphate + gamma-L-Glutamyl-L-cysteine (R00894, EC 6.3.2.2). Catalysed by glutamate---cysteine ligase catalytic subunit: COCMIDRAFT_31652; glutamate---cysteine ligase regulatory subunit: COCMIDRAFT_80105.
(2) gamma-L-Glutamyl-L-cysteine => Glutathione. ATP + gamma-L-Glutamyl-L-cysteine + Glycine <=> ADP + Orthophosphate + Glutathione (R00497, EC 6.3.2.3). Catalysed by glutathione synthase: COCMIDRAFT_85778.

Further reactions
- 5-Oxoproline => L-Glutamate. ATP + 5-Oxoproline + 2 H2O <=> ADP + Orthophosphate + L-Glutamate (R00251, EC 3.5.2.9). Catalysed by 5-oxoprolinase (ATP-hydrolysing): COCMIDRAFT_8295.
- NADPH + Glutathione disulfide => NADP+ + Glutathione. 2 Glutathione + NADP+ <=> Glutathione disulfide + NADPH + H+ (R00115, EC 1.8.1.7). Catalysed by glutathione reductase (NADPH): COCMIDRAFT_100123.
- Glutathione => Cys-Gly + L-Glutamate. Glutathione + H2O <=> Cys-Gly + L-Glutamate (R00494, EC 3.4.19.13). Catalysed by gamma-glutamyltranspeptidase / glutathione hydrolase: COCMIDRAFT_23155, COCMIDRAFT_38942.
- Cys-Gly => Glycine + L-Cysteine. Cys-Gly + H2O <=> L-Cysteine + Glycine (R00899, EC 3.4.13.-). Catalysed by Cys-Gly metallodipeptidase DUG1: COCMIDRAFT_8939.
- Glutathione + L-Amino acid => (5-L-Glutamyl)-L-amino acid + Cys-Gly. Glutathione + L-Amino acid <=> Cys-Gly + (5-L-Glutamyl)-L-amino acid (R01262, EC 2.3.2.2). Catalysed by gamma-glutamyltranspeptidase / glutathione hydrolase: COCMIDRAFT_23155, COCMIDRAFT_38942.
- RX + Glutathione => R-S-Glutathione. RX + Glutathione <=> Halide + R-S-Glutathione (R03522, EC 2.5.1.18). Catalysed by glutathione S-transferase: COCMIDRAFT_10184, COCMIDRAFT_105965, COCMIDRAFT_33735, COCMIDRAFT_34217, COCMIDRAFT_37403, COCMIDRAFT_6449, COCMIDRAFT_83759, COCMIDRAFT_89938, COCMIDRAFT_9410, COCMIDRAFT_94910, COCMIDRAFT_96982; glutathione S-transferase kappa 1: COCMIDRAFT_93712; glutathione dehydrogenase/transferase: COCMIDRAFT_33545, COCMIDRAFT_81270, COCMIDRAFT_84047.
- R-S-Glutathione => R-S-Cysteinylglycine + L-Glutamate. R-S-Glutathione + H2O <=> R-S-Cysteinylglycine + L-Glutamate (R03916, EC 2.3.2.2). Catalysed by gamma-glutamyltranspeptidase / glutathione hydrolase: COCMIDRAFT_23155, COCMIDRAFT_38942.
- R-S-Cysteinylglycine => S-Substituted L-cysteine + Glycine. R-S-Cysteinylglycine + H2O <=> S-Substituted L-cysteine + Glycine (R04951, EC 3.4.13.-). Catalysed by Cys-Gly metallodipeptidase DUG1: COCMIDRAFT_8939.
- Glutathione <=> Cys-Gly + 5-Oxoproline (R11861, EC 4.3.2.7). Catalysed by glutathione-specific gamma-glutamylcyclotransferase: COCMIDRAFT_80614.
- Glutathione => Glutathione disulfide. 2 Glutathione + ROOH <=> Glutathione disulfide + H2O + ROH (R12578, EC 1.11.1.27). Catalysed by glutaredoxin/glutathione-dependent peroxiredoxin: COCMIDRAFT_179, COCMIDRAFT_34771.
- Tryparedoxin => Tryparedoxin disulfide. 2'-Deoxyribonucleoside diphosphate + Tryparedoxin disulfide + H2O <=> Ribonucleoside diphosphate + Tryparedoxin (R08363, EC 1.17.4.1). Catalysed by ribonucleoside-diphosphate reductase subunit M1: COCMIDRAFT_6805; ribonucleoside-diphosphate reductase subunit M2: COCMIDRAFT_93373.
- Trypanothione => Trypanothione disulfide. 2'-Deoxyribonucleoside diphosphate + Trypanothione disulfide + H2O <=> Ribonucleoside diphosphate + Trypanothione (R08364, EC 1.17.4.1). Catalysed by ribonucleoside-diphosphate reductase subunit M1: COCMIDRAFT_6805; ribonucleoside-diphosphate reductase subunit M2: COCMIDRAFT_93373.
- NADP+ => NADPH. Isocitrate + NADP+ <=> 2-Oxoglutarate + CO2 + NADPH + H+ (R00267, EC 1.1.1.42). Catalysed by isocitrate dehydrogenase: COCMIDRAFT_108688.
- NADP+ => NADPH. 6-Phospho-D-gluconate + NADP+ <=> D-Ribulose 5-phosphate + CO2 + NADPH + H+ (R01528, EC 1.1.1.44). Catalysed by 6-phosphogluconate dehydrogenase: COCMIDRAFT_106463, COCMIDRAFT_1453.
- NADP+ => NADPH. beta-D-Glucose 6-phosphate + NADP+ <=> D-Glucono-1,5-lactone 6-phosphate + NADPH + H+ (R02736, EC 1.1.1.363, 1.1.1.49). Catalysed by glucose-6-phosphate 1-dehydrogenase: COCMIDRAFT_24853.
- L-Ornithine => Putrescine. L-Ornithine <=> Putrescine + CO2 (R00670, EC 4.1.1.17). Catalysed by ornithine decarboxylase: COCMIDRAFT_104785.
- Putrescine => Spermidine. S-Adenosylmethioninamine + Putrescine <=> 5'-Methylthioadenosine + Spermidine (R01920, EC 2.5.1.16). Catalysed by spermidine synthase: COCMIDRAFT_5212.
- Cadaverine => Aminopropylcadaverine. S-Adenosylmethioninamine + Cadaverine <=> 5'-Methylthioadenosine + Aminopropylcadaverine (R08359, EC 2.5.1.16). Catalysed by spermidine synthase: COCMIDRAFT_5212.

Modules complete in this genome
- Glutathione biosynthesis, glutamate => glutathione (M00118)
